MapMan bin: Protein modification > glycosylation > O-linked glycosylation > hydroxyproline O-linked glycosylation > hydroxyproline-O-galactosyltransferase (HPGT)
Species: Oryza sativa ssp. japonica
Database: MapMan bin assignment (PLAZA 5.0)
Identifier: 18.1.2.1.2
Parent bin: Protein modification > glycosylation > O-linked glycosylation > hydroxyproline O-linked glycosylation

Genes assigned to this bin (3):
- LOC4345458 (hydroxyproline O-galactosyltransferase HPGT1)
- LOC107275810 (hydroxyproline O-galactosyltransferase HPGT3)
- LOC4340286 (hydroxyproline O-galactosyltransferase HPGT3)
